Pathway: DNA replication - Alicyclobacillus acidoterrestris
KEGG pathway aaco03030
Organism: Alicyclobacillus acidoterrestris (Prokaryotes > Bacteria > Bacilli > Alicyclobacillus)
Derived from the reference map by orthology, which does not show that the pathway is active here.
Class: Genetic Information Processing > Replication and repair

Genes
- dnaE (K1I37_18165): DNA polymerase III subunit alpha [K02337; EC 2.7.7.7]
- K1I37_07930: DNA polymerase III subunit alpha [K02337; EC 2.7.7.7]
- dnaE (K1I37_14830): DNA polymerase III subunit alpha [K02337; EC 2.7.7.7]
- K1I37_13780: PolC-type DNA polymerase III [K03763; EC 2.7.7.7]
- K1I37_01240: hypothetical protein [K02341; EC 2.7.7.7]
- holA (K1I37_14670): DNA polymerase III subunit delta [K02340; EC 2.7.7.7]
- dnaN (K1I37_20985): DNA polymerase III subunit beta [K02338; EC 2.7.7.7]
- dnaN (K1I37_00010): DNA polymerase III subunit beta [K02338; EC 2.7.7.7]
- dnaB (K1I37_20745): replicative DNA helicase [K02314; EC 5.6.2.3]
- dnaG (K1I37_14520): DNA primase [K02316; EC 2.7.7.101]
- ssb (K1I37_20770): single-stranded DNA-binding protein [K03111]
- ssb (K1I37_20935): single-stranded DNA-binding protein [K03111]
- rnhA (K1I37_04630): ribonuclease HI [K03469; EC 3.1.26.4]
- K1I37_09870: ribonuclease HII [K03470; EC 3.1.26.4]
- polA (K1I37_18110): DNA polymerase I [K02335; EC 2.7.7.7]
- ligA (K1I37_05030): NAD-dependent DNA ligase LigA [K01972; EC 6.5.1.2]
